# Nucleocytoplasmic transport - Crocodylus porosus (Australian saltwater crocodile)
KEGG pathway cpoo03013
Organism: Crocodylus porosus (Australian saltwater crocodile) (Eukaryotes > Animals > Reptiles > Crocodylia)
Genes are placed on KEGG's reference pathway by orthology. The organism may not use every step.
Class: Genetic Information Processing > Translation

## Genes
- AAAS (109323439): aladin [K14320]
- NUP42 (109309727): nucleoporin-like protein 2 [K14321]
- GLE1 (109313903): nucleoporin GLE1 [K18723]
- 109314370: ATP-dependent RNA helicase DDX19B [K18655; EC 5.6.2.7]
- RAE1 (109318782): mRNA export factor [K14298]
- NUP98 (109305576): nuclear pore complex protein Nup98-Nup96 [K14297]
- NUP214 (109313950): nuclear pore complex protein Nup214 isoform X1 [K14317]
- NUP88 (109316922): nuclear pore complex protein Nup88 [K14318]
- 109306272: E3 SUMO-protein ligase RanBP2-like isoform X1 [K12172; EC 2.3.2.-]
- RANGAP1 (109316723): ran GTPase-activating protein 1 isoform X1 [K14319]
- UBE2I (109314583): SUMO-conjugating enzyme UBC9 isoform X1 [K10577]
- 109308674: small ubiquitin-related modifier 3 isoform X1 [K12160]
- SUMO2 (109315064): small ubiquitin-related modifier 2 [K12160]
- SUMO1 (109322706): small ubiquitin-related modifier 1 isoform X1 [K12160]
- NUP160 (109318250): nuclear pore complex protein Nup160 [K14303]
- NUP85 (109315060): nuclear pore complex protein Nup85 [K14304]
- SEC13 (109311130): protein SEC13 homolog [K14004]
- NUP107 (109315519): nuclear pore complex protein Nup107 isoform X1 [K14301]
- NUP133 (109319996): nuclear pore complex protein Nup133 [K14300]
- SEH1L (109317085): nucleoporin SEH1 isoform X1 [K14299]
- NUP43 (109320120): nucleoporin Nup43 [K14305]
- NUP37 (109316555): nucleoporin Nup37 [K14302]
- AHCTF1 (109319915): protein ELYS [K25129]
- NUP62CL (109313639): nucleoporin-62 C-terminal-like protein [K14306]
- NUP58 (109306649): nucleoporin p58/p45 [K14307]
- NUP54 (109309475): nucleoporin p54 [K14308]
- NUP205 (109316803): nuclear pore complex protein Nup205 [K14310]
- NUP188 (109313913): nucleoporin NUP188 homolog isoform X1 [K14311]
- NUP155 (109307844): nuclear pore complex protein Nup155 [K14312]
- NUP93 (109310469): nuclear pore complex protein Nup93 [K14309]
- NUP35 (109323134): nucleoporin NUP53 [K14313]
- NDC1 (109307008): nucleoporin NDC1 [K14315]
- NUP210 (109311404): nuclear pore membrane glycoprotein 210 [K14314]
- NUP210L (109324784): nuclear pore membrane glycoprotein 210-like [K14314]
- POM121 (109317631): nuclear envelope pore membrane protein POM 121 isoform X1 [K14316]
- TMEM33 (109322175): transmembrane protein 33 [K20724]
- TPR (109307227): nucleoprotein TPR isoform X1 [K09291]
- NUP50 (109316338): nuclear pore complex protein Nup50 isoform X1 [K14295]
- NUP153 (109313108): nuclear pore complex protein Nup153 [K14296]
- KPNA1 (109316217): importin subunit alpha-5 [K23940]
- KPNA7 (109314693): importin subunit alpha-8 [K15043]
- KPNA2 (109314967): importin subunit alpha-1 isoform X1 [K15043]
- KPNA4 (109308267): importin subunit alpha-3 [K23583]
- KPNA3 (109306537): importin subunit alpha-4 [K23583]
- KPNA5 (109311964): importin subunit alpha-6 [K15042]
- KPNA6 (109318511): importin subunit alpha-7 [K15042]
- KPNB1 (109318882): importin subunit beta-1 [K14293]
- TNPO1 (109308044): transportin-1 [K18752]
- TNPO3 (109315870): transportin-3 isoform X1 [K15436]
- IPO5 (109306375): importin-5 [K20222]
- IPO7 (109321189): importin-7 [K20223]
- IPO8 (109316485): importin-8 isoform X1 [K18755]
- IPO9 (109317571): importin-9 [K20224]
- IPO11 (109307952): importin-11 [K25201]
- IPO13 (109306987): importin-13 [K25202]
- SNUPN (109308880): snurportin-1 isoform X1 [K13151]
- XPO1 (109319565): exportin-1 isoform X1 [K14290]
- CSE1L (109313139): exportin-2 [K18423]
- XPOT (109315545): exportin-T isoform X1 [K14288]
- XPO4 (109306663): exportin-4 isoform X1 [K25203]
- XPO5 (109319866): exportin-5 isoform X1 [K14289]
- XPO6 (109313428): exportin-6 isoform X1 [K25204]
- XPO7 (109317432): exportin-7 isoform X1 [K18460]
- RANBP17 (109309942): ran-binding protein 17 isoform X1 [K24115]
- RAN (109312996): GTP-binding nuclear protein Ran [K07936]
- 109322035: elongation factor 1-alpha-like [K03231]
- EEF1A1 (109311797): elongation factor 1-alpha 1 [K03231]
- 109318376: elongation factor 1-alpha, oocyte form-like [K03231]
- EEF1A2 (109318847): elongation factor 1-alpha 2 [K03231]
- PHAX (109323564): phosphorylated adapter RNA export protein isoform X1 [K14291]
- NCBP1 (109323581): nuclear cap-binding protein subunit 1 [K12882]
- NCBP2 (109310972): nuclear cap-binding protein subunit 2 [K12883]
- NMD3 (109308395): 60S ribosomal export protein NMD3 [K07562]
- RBM8A (109324091): RNA-binding protein 8A isoform X1 [K12876]
- MAGOH (109307488): protein mago nashi homolog [K12877]
- CASC3 (109320401): protein CASC3 [K14323]
- EIF4A3 (109319452): eukaryotic initiation factor 4A-III [K13025; EC 5.6.2.7]
- SAP18 (109306673): histone deacetylase complex subunit SAP18 [K14324]
- PNN (109321402): pinin [K13114]
- UPF1 (109312344): regulator of nonsense transcripts 1 isoform X1 [K14326; EC 5.6.2.5, 5.6.2.3]
- UPF2 (109315808): regulator of nonsense transcripts 2 [K14327]
- UPF3A (109306280): regulator of nonsense transcripts 3A isoform X1 [K14328]
- UPF3B (109313584): regulator of nonsense transcripts 3B isoform X1 [K14328]
- NXT2 (109313717): NTF2-related export protein 2 isoform X1 [K14285]
- SRRM1 (109318397): serine/arginine repetitive matrix protein 1 isoform X1 [K13171]
- THOC1 (109317854): THO complex subunit 1 isoform X1 [K12878]
- THOC2 (109313569): THO complex subunit 2 isoform X1 [K12879]
- THOC5 (109312933): LOW QUALITY PROTEIN: THO complex subunit 5 homolog [K13174]
- THOC7 (109311206): THO complex subunit 7 homolog [K13176]
- THOC3 (109310230): THO complex subunit 3 [K12880]
